L-valine biosynthesis in Endocarpon pusillum

Class: Amino-acid biosynthesis. Proteins placed by automatic annotation (unreviewed entries).

Sub-pathway: L-valine from pyruvate
Step 1 of 4: acetolactate synthase (EC 2.2.1.6). Genes: GJ744_007377 (A0A8H7AMN1), ILV2_1 (GJ744_003811, A0A8H7E813)
  2 pyruvate + H(+) = (2S)-2-acetolactate + CO2 [RHEA:25249]
Step 2 of 4: ketol-acid reductoisomerase (NADP(+)) (EC 1.1.1.86); ketol-acid reductoisomerase [NAD(P)(+)] (EC 1.1.1.383). Genes: ILV2_2 (GJ744_005921, A0A8H7E8J8)
  (2R)-2,3-dihydroxy-3-methylbutanoate + NADP(+) = (2S)-2-acetolactate + NADPH + H(+) [RHEA:22068]
  (2R,3R)-2,3-dihydroxy-3-methylpentanoate + NADP(+) = (S)-2-ethyl-2-hydroxy-3-oxobutanoate + NADPH + H(+) [RHEA:13493]
Step 3 of 4: dihydroxy-acid dehydratase (EC 4.2.1.9). Genes: GJ744_007149 (A0A8H7AJ39), GJ744_011525 (A0A8H7E4T4)
  (2R,3R)-2,3-dihydroxy-3-methylpentanoate = (S)-3-methyl-2-oxopentanoate + H2O [RHEA:27694]
  (2R)-2,3-dihydroxy-3-methylbutanoate = 3-methyl-2-oxobutanoate + H2O [RHEA:24809]

Not placed at a step:
Other members. Genes: GJ744_009397 (A0A8H7AJT0)
